Organism: Bifidobacterium callitrichos. Proteins placed by automatic annotation (unreviewed entries).

Member: pyridoxal 5'-phosphate synthase (glutamine hydrolyzing) (EC 4.3.3.6). Genes: pdxS (CPA40_04475, A0A2T3GB32)
  aldehydo-D-ribose 5-phosphate + D-glyceraldehyde 3-phosphate + L-glutamine = pyridoxal 5'-phosphate + L-glutamate + phosphate + 3 H2O + H(+) [RHEA:31507]
Member: pyridoxal 5'-phosphate synthase (glutamine hydrolyzing) (EC 4.3.3.6); glutaminase (EC 3.5.1.2). Genes: pdxT (CPA40_04470, A0A2T3GB16)
  aldehydo-D-ribose 5-phosphate + D-glyceraldehyde 3-phosphate + L-glutamine = pyridoxal 5'-phosphate + L-glutamate + phosphate + 3 H2O + H(+) [RHEA:31507]
  L-glutamine + H2O = L-glutamate + NH4(+) [RHEA:15889]

Pathway: pyridoxal 5'-phosphate biosynthesis (cofactor biosynthesis) in Bifidobacterium callitrichos.
